Pathway: Cocaine addiction - Arvicola amphibius (Eurasian water vole)
KEGG pathway aamp05030
Organism: Arvicola amphibius (Eurasian water vole) (Eukaryotes > Animals > Mammals > Rodents)
Genes are placed on KEGG's reference pathway by orthology. The organism may not use every step.
Class: Human Diseases > Substance dependence

## Interactions and regulation (reference wiring, genes placed by orthology)
* Key: -> activation, -| inhibition, => induced expression, =| repressed expression, --- binding, -+- dissociation, ..> indirect effect, -/- lost interaction, ... state change.
* L-Glutamate -> Grm2/Grm3
* Grm2/Grm3 -> Gnai3 group (Gnai3, Gnai1, Gnai2, 119804038 [GNAI])
* Gnai3 group -| Adcy5
* Adcy5 -> 3',5'-Cyclic AMP
* 3',5'-Cyclic AMP -> Prkacb/Prkaca
* Dopamine -> Drd1; Drd2
* Drd2 -> Gnai3 group
* Drd1 -> Gnas/119814944 [GNAS]
* Gnas/119814944 [GNAS] -> Adcy5
* Cocaine (USP) -| Slc6a3
* Prkacb/Prkaca -> Creb1 group (Creb1, Atf2, Atf4, Creb3l4, Creb3l2, Creb3l1, Creb3l3, Creb3, Creb5, Atf6b)
* Creb1 group => Pdyn; Bdnf
* Gpsm1 -| Gnai3 group
* Rgs9 -| Gnai3 group
* Grin1 group (Grin1, Grin2a, Grin2b, Grin2c, Grin2d, Grin3a, Grin3b) --- Dlg4
* Cdk5r1 --- Cdk5
* Cdk5 -> Dlg4; Ppp1r1b (phosphorylation)
* Ppp1r1b -| Prkacb/Prkaca
* the complex of Jun + Fosb => Gria2; Nfkb1/Rela; Cdk5

## Genes
* Maob (119804577): amine oxidase [flavin-containing] B [K00274; EC 1.4.3.4]
* Maoa (119804656): LOW QUALITY PROTEIN: amine oxidase [flavin-containing] A [K00274; EC 1.4.3.4]
* Th (119826306): tyrosine 3-monooxygenase [K00501; EC 1.14.16.2]
* Ddc (119810070): aromatic-L-amino-acid decarboxylase isoform X1 [K01593; EC 4.1.1.28, 4.1.1.105]
* Cdk5 (119806641): cyclin-dependent-like kinase 5 [K02090; EC 2.7.11.22]
* Nfkb1 (119801102): nuclear factor NF-kappa-B p105 subunit isoform X1 [K02580]
* Drd1 (119818024): D(1A) dopamine receptor [K04144]
* Drd2 (119810116): dopamine receptor D2 [K04145]
* Prkacb (119800975): LOW QUALITY PROTEIN: cAMP-dependent protein kinase catalytic subunit beta [K04345; EC 2.7.11.11]
* Prkaca (119802004): cAMP-dependent protein kinase catalytic subunit alpha [K04345; EC 2.7.11.11]
* Bdnf (119815449): LOW QUALITY PROTEIN: brain-derived neurotrophic factor [K04355]
* Atf4 (119822546): cyclic AMP-dependent transcription factor ATF-4 [K04374]
* Jun (119816694): transcription factor AP-1 [K04448]
* Atf2 (119819075): cyclic AMP-dependent transcription factor ATF-2 isoform X1 [K04450]
* Grm2 (119810384): metabotropic glutamate receptor 2 [K04605]
* Grm3 (119804007): metabotropic glutamate receptor 3 [K04606]
* Gnai3 (119800621): guanine nucleotide-binding protein G(i) subunit alpha-3 [K04630]
* Gnai1 (119803872): guanine nucleotide-binding protein G(i) subunit alpha-1 isoform X1 [K04630]
* 119804038: guanine nucleotide-binding protein G(i) subunit alpha-2-like [K04630]
* Gnai2 (119809628): guanine nucleotide-binding protein G(i) subunit alpha-2 [K04630]
* Gnas (119814107): guanine nucleotide-binding protein G(s) subunit alpha isoforms XLas isoform X1 [K04632]
* 119814944: guanine nucleotide-binding protein G(s) subunit alpha [K04632]
* Rela (119803437): transcription factor p65 isoform X1 [K04735]
* Slc6a3 (119810258): sodium-dependent dopamine transporter [K05036]
* Gria2 (119826282): glutamate receptor 2 isoform X1 [K05198]
* Grin1 (119818834): glutamate receptor ionotropic, NMDA 1 isoform X1 [K05208]
* Grin2a (119812911): glutamate receptor ionotropic, NMDA 2A isoform X1 [K05209]
* Grin2b (119806515): glutamate receptor ionotropic, NMDA 2B [K05210]
* Grin2c (119812477): glutamate receptor ionotropic, NMDA 2C [K05211]
* Grin2d (119802465): glutamate receptor ionotropic, NMDA 2D [K05212]
* Grin3a (119826595): glutamate receptor ionotropic, NMDA 3A isoform X1 [K05213]
* Grin3b (119826753): glutamate receptor ionotropic, NMDA 3B [K05214]
* Creb1 (119820446): cyclic AMP-responsive element-binding protein 1 isoform X1 [K05870]
* Adcy5 (119824190): adenylate cyclase type 5 [K08045; EC 4.6.1.1]
* Slc18a2 (119811247): MFS transporter, DHA1 family, solute carrier family 18 (vesicular amine transporter), member A1/2 [K08155]
* Slc18a1 (119813163): MFS transporter, DHA1 family, solute carrier family 18 (vesicular amine transporter), member A1/2 [K08155]
* Fosb (119821231): protein FosB [K09029]
* Creb5 (119807891): cyclic AMP-responsive element-binding protein 5 [K09047]
* Creb3l4 (119801303): cyclic AMP-responsive element-binding protein 3-like protein 4 [K09048]
* Creb3l2 (119806715): cyclic AMP-responsive element-binding protein 3-like protein 2 isoform X1 [K09048]
* Creb3l1 (119814789): cyclic AMP-responsive element-binding protein 3-like protein 1 isoform X1 [K09048]
* Creb3l3 (119821362): cyclic AMP-responsive element-binding protein 3-like protein 3 [K09048]
* Creb3 (119826298): cyclic AMP-responsive element-binding protein 3 [K09048]
* Atf6b (119822471): cyclic AMP-dependent transcription factor ATF-6 beta isoform X1 [K09049]
* Cdk5r1 (119813642): cyclin-dependent kinase 5 activator 1 [K11716]
* Dlg4 (119811175): disks large homolog 4 isoform X1 [K11828]
* Rgs9 (119813005): regulator of G-protein signaling 9 [K13765]
* Ppp1r1b (119813015): protein phosphatase 1 regulatory subunit 1B isoform X1 [K15494]
* Gpsm1 (119818664): G-protein signaling modulator 1 [K15839]
* Pdyn (119813983): proenkephalin-B [K15840]
